bitter acids biosynthesis

Organism: Sorghum bicolor
Source: SorghumCyc 1.0.1 (computationally predicted pathway/genome database)

Identifier: PWY-5134
Sub-pathways: humulone biosynthesis; cohumulone biosynthesis
Linked pathways: malonyl-CoA -> fatty acid biosynthesis initiation (type II); isobutyryl-CoA -> valine degradation I; isovaleryl-CoA -> leucine degradation I

Steps:
[humulone biosynthesis]
1. 3 malonyl-CoA + isovaleryl-CoA => phlorisovalerophenone + 3 CO2 + 4 coenzyme A (EC 2.3.1.156; 2.3.1.156-RXN)
   no enzyme is linked to this step in the database
2. phlorisovalerophenone + dimethylallyl-PP => 4-prenylphlorisovalerophenone + diphosphate (EC 2.5.1.-; RXN-7811)
   enzyme: prenyltransferase, encoded by Sb0012s014620.1 (SB0012S014620.1), Sb10g026363.1 (SB10G026363.1), Sb10g020018.1 (SB10G020018.1), Sb10g020014.1 (SB10G020014.1), Sb10g010720.1 (SB10G010720.1), Sb08g019433.1 (SB08G019433.1), Sb08g010830.1 (SB08G010830.1), Sb08g009530.1 (SB08G009530.1), Sb08g009520.1 (SB08G009520.1), Sb08g008675.1 (SB08G008675.1), Sb06g029685.1 (SB06G029685.1), Sb05g008466.1 (SB05G008466.1), Sb05g001630.1 (SB05G001630.1), Sb04g038180.1 (SB04G038180.1), Sb04g027170.1 (SB04G027170.1), Sb04g025460.1 (SB04G025460.1), Sb04g018075.1 (SB04G018075.1), Sb03g043540.1 (SB03G043540.1), Sb03g043530.1 (SB03G043530.1), Sb02g022560.1 (SB02G022560.1), Sb01g045820.1 (SB01G045820.1), Sb01g044560.1 (SB01G044560.1), Sb01g009436.1 (SB01G009436.1)
3. 4-prenylphlorisovalerophenone + dimethylallyl-PP => diprenylphlorisovalerophenone + diphosphate (EC 2.5.1.-; RXN-7810)
   enzyme: prenyltransferase, encoded by Sb0012s014620.1 (SB0012S014620.1), Sb10g026363.1 (SB10G026363.1), Sb10g020018.1 (SB10G020018.1), Sb10g020014.1 (SB10G020014.1), Sb10g010720.1 (SB10G010720.1), Sb08g019433.1 (SB08G019433.1), Sb08g010830.1 (SB08G010830.1), Sb08g009530.1 (SB08G009530.1), Sb08g009520.1 (SB08G009520.1), Sb08g008675.1 (SB08G008675.1), Sb06g029685.1 (SB06G029685.1), Sb05g008466.1 (SB05G008466.1), Sb05g001630.1 (SB05G001630.1), Sb04g038180.1 (SB04G038180.1), Sb04g027170.1 (SB04G027170.1), Sb04g025460.1 (SB04G025460.1), Sb04g018075.1 (SB04G018075.1), Sb03g043540.1 (SB03G043540.1), Sb03g043530.1 (SB03G043530.1), Sb02g022560.1 (SB02G022560.1), Sb01g045820.1 (SB01G045820.1), Sb01g044560.1 (SB01G044560.1), Sb01g009436.1 (SB01G009436.1)
4. diprenylphlorisovalerophenone + O2 => humulone + H2O (EC 1.14.99.M4; RXN-7807)
   no enzyme is linked to this step in the database
[cohumulone biosynthesis]
5. 3 malonyl-CoA + isobutyryl-CoA => phlorisobutyrophenone + 3 CO2 + 4 coenzyme A (EC 2.3.1.156; RXN-7805)
   no enzyme is linked to this step in the database
6. phlorisobutyrophenone + dimethylallyl-PP => 4-prenylphlorisobutyrophenone + diphosphate (EC 2.5.1.-; RXN-7812)
   enzyme: prenyltransferase, encoded by Sb0012s014620.1 (SB0012S014620.1), Sb10g026363.1 (SB10G026363.1), Sb10g020018.1 (SB10G020018.1), Sb10g020014.1 (SB10G020014.1), Sb10g010720.1 (SB10G010720.1), Sb08g019433.1 (SB08G019433.1), Sb08g010830.1 (SB08G010830.1), Sb08g009530.1 (SB08G009530.1), Sb08g009520.1 (SB08G009520.1), Sb08g008675.1 (SB08G008675.1), Sb06g029685.1 (SB06G029685.1), Sb05g008466.1 (SB05G008466.1), Sb05g001630.1 (SB05G001630.1), Sb04g038180.1 (SB04G038180.1), Sb04g027170.1 (SB04G027170.1), Sb04g025460.1 (SB04G025460.1), Sb04g018075.1 (SB04G018075.1), Sb03g043540.1 (SB03G043540.1), Sb03g043530.1 (SB03G043530.1), Sb02g022560.1 (SB02G022560.1), Sb01g045820.1 (SB01G045820.1), Sb01g044560.1 (SB01G044560.1), Sb01g009436.1 (SB01G009436.1)
7. 4-prenylphlorisobutyrophenone + dimethylallyl-PP => diprenylphlorisobutyrophenone + diphosphate (EC 2.5.1.-; RXN-7813)
   enzyme: prenyltransferase, encoded by Sb0012s014620.1 (SB0012S014620.1), Sb10g026363.1 (SB10G026363.1), Sb10g020018.1 (SB10G020018.1), Sb10g020014.1 (SB10G020014.1), Sb10g010720.1 (SB10G010720.1), Sb08g019433.1 (SB08G019433.1), Sb08g010830.1 (SB08G010830.1), Sb08g009530.1 (SB08G009530.1), Sb08g009520.1 (SB08G009520.1), Sb08g008675.1 (SB08G008675.1), Sb06g029685.1 (SB06G029685.1), Sb05g008466.1 (SB05G008466.1), Sb05g001630.1 (SB05G001630.1), Sb04g038180.1 (SB04G038180.1), Sb04g027170.1 (SB04G027170.1), Sb04g025460.1 (SB04G025460.1), Sb04g018075.1 (SB04G018075.1), Sb03g043540.1 (SB03G043540.1), Sb03g043530.1 (SB03G043530.1), Sb02g022560.1 (SB02G022560.1), Sb01g045820.1 (SB01G045820.1), Sb01g044560.1 (SB01G044560.1), Sb01g009436.1 (SB01G009436.1)
8. diprenylphlorisobutyrophenone + O2 => cohumulone + H2O (EC 1.14.99.M4; RXN-7809)
   no enzyme is linked to this step in the database

Genes (23): Sb0012s014620.1, Sb10g026363.1, Sb10g020018.1, Sb10g020014.1, Sb10g010720.1, Sb08g019433.1, Sb08g010830.1, Sb08g009530.1, Sb08g009520.1, Sb08g008675.1, Sb06g029685.1, Sb05g008466.1, Sb05g001630.1, Sb04g038180.1, Sb04g027170.1, Sb04g025460.1, Sb04g018075.1, Sb03g043540.1, Sb03g043530.1, Sb02g022560.1, Sb01g045820.1, Sb01g044560.1, Sb01g009436.1
